L-lysine degradation via saccharopine pathway in Martelella radicis

Class: Amino-acid degradation. Proteins placed by automatic annotation (unreviewed entries).

Sub-pathway: glutaryl-CoA from L-lysine
Step 6 of 6: dihydrolipoyllysine-residue succinyltransferase (EC 2.3.1.61). Genes: GGR30_001296 (A0A7W6KHV9)
  N(6)-[(R)-dihydrolipoyl]-L-lysyl-[protein] + succinyl-CoA = N(6)-[(R)-S(8)-succinyldihydrolipoyl]-L-lysyl-[protein] + CoA [RHEA:15213]
